Nucleotides and nucleic acids in Polaribacter haliotis RA4 7
Subsystem of EMBL GEMs Polaribacter haliotis RA4 7, a genome-scale metabolic model of Polaribacter haliotis RA4 7. It holds 4 reactions and 3 genes.
The model file names no subsystems; reactions are grouped by the subsystem or pathway that their identifiers have in BiGG, VMH, KEGG or MetaCyc, so a group may be only a fragment of its pathway.

- ATP + Deoxycytidine => ADP + DCMP + H+ in the cytosol. Deoxycytidine kinase (EC 2.7.1.145, 2.7.1.213, 2.7.1.74), encoded by WP_088353900.1.
- ATP + Deoxyinosine => ADP + DIMP in the cytosol. Deoxyinosine kinase, encoded by WP_088354976.1.
- ATP + 2-(Formamido)-N1-(5-phospho-D-ribosyl)acetamidine => ADP + 5-amino-1-(5-phospho-D-ribosyl)imidazole + H+ + Phosphate in the cytosol. Phosphoribosylaminoimidazole synthetase (EC 6.3.3.1), encoded by WP_088354565.1.
- 2 H2O + O2 + Urate => Allantoin + CO2 + Hydrogen peroxide in the cytosol. Uricase (EC 1.7.3.3), no gene assigned.

Genes: WP_088353900.1, WP_088354976.1, WP_088354565.1